Peptidoglycan recycling in Sulfurifustis variabilis

Class: Cell wall biogenesis. Proteins placed by automatic annotation (unreviewed entries).

Member: UDP-N-acetylmuramate L-alanyl-gamma-D-glutamyl-meso-2,6-diaminoheptanedioate ligase (EC 6.3.2.45). Genes: mpl (SVA_0029, A0A1B4V2E9)
  UDP-N-acetyl-alpha-D-muramate + L-alanyl-gamma-D-glutamyl-meso-2,6-diaminopimelate + ATP = UDP-N-acetyl-alpha-D-muramoyl-L-alanyl-gamma-D-glutamyl-meso-2,6-diaminopimelate + ADP + phosphate + H(+) [RHEA:29563]
Other members. Genes: nagZ (SVA_1706, A0A1B4V3Z6)
